# Oxidative phosphorylation - Selenomonas sp. oral taxon 920
KEGG pathway selt00190
Organism: Selenomonas sp. oral taxon 920 (Prokaryotes > Bacteria > other Bacillota > Selenomonas)
Genes are placed on KEGG's reference pathway by orthology. The organism may not use every step.
Class: Metabolism > Energy metabolism

[Reactions]
- Succinate + Quinone => Fumarate + Hydroquinone. Quinone + Succinate <=> Hydroquinone + Fumarate (R02164, EC 1.3.5.1). Catalysed by succinate dehydrogenase flavoprotein subunit: BCS37_07925; succinate dehydrogenase iron-sulfur subunit: BCS37_07920; succinate dehydrogenase cytochrome b subunit: BCS37_07930, BCS37_09840.
- Ubiquinone + NADH + H+ => Ubiquinol + NAD+. Ubiquinone + NADH + H+ + 4 H+ <=> Ubiquinol + NAD+ + 4 H+ (R11945, EC 7.1.1.2). Catalysed by NADH-quinone oxidoreductase subunit A: BCS37_03355; NADH-quinone oxidoreductase subunit B: BCS37_03360; NADH-quinone oxidoreductase subunit C: BCS37_03365; NADH-quinone oxidoreductase subunit D: BCS37_03370; NADH-quinone oxidoreductase subunit H: BCS37_03375; NADH-quinone oxidoreductase subunit I: BCS37_03380; NADH-quinone oxidoreductase subunit K: BCS37_03390; NADH-quinone oxidoreductase subunit L: BCS37_03395; NADH-quinone oxidoreductase subunit M: BCS37_03400; NADH-quinone oxidoreductase subunit N: BCS37_03405.

[Other genes on the map]
- BCS37_05620: inorganic diphosphatase [K15986; EC 3.6.1.1]
- BCS37_08165: cytochrome D ubiquinol oxidase subunit I [K00425; EC 7.1.1.7]
- BCS37_08170: cytochrome d ubiquinol oxidase subunit II [K00426; EC 7.1.1.7]
- BCS37_08380: pyridine nucleotide-disulfide oxidoreductase [K03885; EC 1.6.5.9]
- BCS37_10670: ATP synthase F1 subunit epsilon [K02114]
- BCS37_10675: F0F1 ATP synthase subunit beta [K02112; EC 7.1.2.2, 7.2.2.1]
- BCS37_10680: ATP synthase F1 subunit gamma [K02115]
- BCS37_10685: F0F1 ATP synthase subunit alpha [K02111; EC 7.1.2.2, 7.2.2.1]
- BCS37_10690: ATP synthase F1 subunit delta [K02113]
- BCS37_10695: ATP synthase F0 subunit B [K02109]
- BCS37_10700: ATP synthase F0 subunit C [K02110]
- BCS37_10705: ATP synthase F0 subunit A [K02108]

[Compounds on the reference map, across all species]
H2O; ATP; NAD+; NADH; Oxygen; ADP; Orthophosphate; Diphosphate; Succinate; H+; Fumarate; Triphosphate

[Modules complete in this genome]
- F-type ATPase, prokaryotes and chloroplasts (M00157)
